Organism: Nonomuraea polychroma. Proteins placed by automatic annotation (unreviewed entries).

Sub-pathway: AMP from ADP
Step 1 of 1: adenylate kinase (EC 2.7.4.3). Genes: adk (EDD27_0659, A0A438LXW5), adk (EDD27_10036, A0A438MMW9)
  AMP + ATP = 2 ADP [RHEA:12973]

Sub-pathway: AMP from adenine
Step 1 of 1: adenine phosphoribosyltransferase (EC 2.4.2.7). Genes: apt (EDD27_5015, A0A438M9K7)
  AMP + diphosphate = 5-phospho-alpha-D-ribose 1-diphosphate + adenine [RHEA:16609]

Pathway: AMP biosynthesis via salvage pathway (purine metabolism) in Nonomuraea polychroma.
